Organism: Arabidopsis thaliana
Source: MapMan bin assignment (MapMan store resource 532)

Genes assigned to this bin (3):
- CYP98A3 (cytochrome P450, family 98, subfamily A, polypeptide 3)
- CYP98A8 (cytochrome P450, family 98, subfamily A, polypeptide 8)
- CYP98A9 (cytochrome P450, family 98, subfamily A, polypeptide 9)

MapMan bin: Cell wall organisation > lignin > monolignol biosynthesis > p-coumaroyl shikimate/quinate 3'-hydroxylase (C3'H)
Identifier: 21.6.1.2
Parent bin: Cell wall organisation > lignin > monolignol biosynthesis
